One subsystem of EMBL GEMs Oceanobacillus oncorhynchi Oc5, a genome-scale metabolic model of Oceanobacillus oncorhynchi Oc5: 3 reactions and 5 genes.
The model file names no subsystems; reactions are grouped by the subsystem or pathway that their identifiers have in BiGG, VMH, KEGG or MetaCyc, so a group may be only a fragment of its pathway.

1. Pyruvate carboxylase, EC 6.4.1.1
   ATP + Bicarbonate + Pyruvate -> ADP + H+ + Oxaloacetate + Phosphate  (cytosol)
   Genes: WP_042532608.1 or WP_042533822.1 or WP_042535238.1

2. Pyruvate dehydrogenase (dihydrolipoamide dehydrogenase) reversible, EC 1.8.1.4
   Nicotinamide adenine dinucleotide + Dihydrolipoamide -> H+ + Nicotinamide adenine dinucleotide - reduced + Lipoamide  (cytosol)
   Genes: WP_042535266.1 or WP_042535592.1

3. Oxoglutarate dehydrogenase (lipoamide), EC 1.2.4.2
   2-Oxoglutarate + H+ + Lipoamide <-> CO2 + S Succinyldihydrolipoamide  (cytosol)

Genes: WP_042532608.1, WP_042533822.1, WP_042535238.1, WP_042535266.1, WP_042535592.1

Subsystem: TCA cycle